Organism: Pyrenophora teres f. teres 0-1. Proteins placed by automatic annotation (unreviewed entries).

Member: phosphatidylethanolamine N-methyltransferase (EC 2.1.1.17). Genes: PTT_06789 (E3RG88)
  a 1,2-diacyl-sn-glycero-3-phosphoethanolamine + S-adenosyl-L-methionine = a 1,2-diacyl-sn-glycero-3-phospho-N-methylethanolamine + S-adenosyl-L-homocysteine + H(+) [RHEA:11164]
Member: phosphatidyl-N-methylethanolamine N-methyltransferase (EC 2.1.1.71). Genes: PTT_09357 (E3RLU0)
  a 1,2-diacyl-sn-glycero-3-phospho-N,N-dimethylethanolamine + S-adenosyl-L-methionine = a 1,2-diacyl-sn-glycero-3-phosphocholine + S-adenosyl-L-homocysteine + H(+) [RHEA:32739]
  a 1,2-diacyl-sn-glycero-3-phospho-N-methylethanolamine + S-adenosyl-L-methionine = a 1,2-diacyl-sn-glycero-3-phospho-N,N-dimethylethanolamine + S-adenosyl-L-homocysteine + H(+) [RHEA:32735]

Pathway: phosphatidylcholine biosynthesis (phospholipid metabolism) in Pyrenophora teres f. teres 0-1.
